IMP biosynthesis via de novo pathway in Corynebacterium liangguodongii

Class: Purine metabolism. Proteins placed by automatic annotation (unreviewed entries).

Sub-pathway: IMP from 5-formamido-1-(5-phospho-D-ribosyl)imidazole-4-carboxamide
Step 1 of 1: IMP cyclohydrolase (EC 3.5.4.10); phosphoribosylaminoimidazolecarboxamide formyltransferase (EC 2.1.2.3). Genes: purH (C3E79_03460, A0A2S0WD12)
  IMP + H2O = 5-formamido-1-(5-phospho-D-ribosyl)imidazole-4-carboxamide [RHEA:18445]
  (6R)-10-formyltetrahydrofolate + 5-amino-1-(5-phospho-beta-D-ribosyl)imidazole-4-carboxamide = 5-formamido-1-(5-phospho-D-ribosyl)imidazole-4-carboxamide + (6S)-5,6,7,8-tetrahydrofolate [RHEA:22192]

Sub-pathway: N(1)-(5-phospho-D-ribosyl)glycinamide from 5-phospho-alpha-D-ribose 1-diphosphate
Step 1 of 2: amidophosphoribosyltransferase (EC 2.4.2.14). Genes: purF (C3E79_09135, A0A2S0WFQ5)
  5-phospho-beta-D-ribosylamine + L-glutamate + diphosphate = 5-phospho-alpha-D-ribose 1-diphosphate + L-glutamine + H2O [RHEA:14905]
Step 2 of 2: phosphoribosylamine--glycine ligase (EC 6.3.4.13). Genes: purD (C3E79_09205, A0A2S0WFS2)
  5-phospho-beta-D-ribosylamine + glycine + ATP = N(1)-(5-phospho-beta-D-ribosyl)glycinamide + ADP + phosphate + H(+) [RHEA:17453]

Sub-pathway: N(2)-formyl-N(1)-(5-phospho-D-ribosyl)glycinamide from N(1)-(5-phospho-D-ribosyl)glycinamide (10-formyl THF route)
Step 1 of 1: phosphoribosylglycinamide formyltransferase 1 (EC 2.1.2.2). Genes: purN (C3E79_03455, A0A2S0WD17)
  N(1)-(5-phospho-beta-D-ribosyl)glycinamide + (6R)-10-formyltetrahydrofolate = N(2)-formyl-N(1)-(5-phospho-beta-D-ribosyl)glycinamide + (6S)-5,6,7,8-tetrahydrofolate + H(+) [RHEA:15053]

Sub-pathway: 5-amino-1-(5-phospho-D-ribosyl)imidazole from N(2)-formyl-N(1)-(5-phospho-D-ribosyl)glycinamide
Step 1 of 2: phosphoribosylformylglycinamidine synthase (EC 6.3.5.3). Genes: purL (C3E79_09150, A0A2S0WFR4), purS (C3E79_09160, A0A2S0WFT4)
  N(2)-formyl-N(1)-(5-phospho-beta-D-ribosyl)glycinamide + L-glutamine + ATP + H2O = 2-formamido-N(1)-(5-O-phospho-beta-D-ribosyl)acetamidine + L-glutamate + ADP + phosphate + H(+) [RHEA:17129]
Step 1 of 2: phosphoribosylformylglycinamidine synthase (EC 6.3.5.3); glutaminase (EC 3.5.1.2). Genes: purQ (C3E79_09155, A0A2S0WFT1)
  N(2)-formyl-N(1)-(5-phospho-beta-D-ribosyl)glycinamide + L-glutamine + ATP + H2O = 2-formamido-N(1)-(5-O-phospho-beta-D-ribosyl)acetamidine + L-glutamate + ADP + phosphate + H(+) [RHEA:17129]
  L-glutamine + H2O = L-glutamate + NH4(+) [RHEA:15889]
Step 2 of 2: phosphoribosylformylglycinamidine cyclo-ligase (EC 6.3.3.1). Genes: purM (C3E79_09130, A0A2S0WFV8)
  2-formamido-N(1)-(5-O-phospho-beta-D-ribosyl)acetamidine + ATP = 5-amino-1-(5-phospho-beta-D-ribosyl)imidazole + ADP + phosphate + H(+) [RHEA:23032]

Sub-pathway: 5-amino-1-(5-phospho-D-ribosyl)imidazole-4-carboxylate from 5-amino-1-(5-phospho-D-ribosyl)imidazole (N5-CAIR route)
Step 1 of 2: 5-(carboxyamino)imidazole ribonucleotide synthase (EC 6.3.4.18). Genes: purK (C3E79_02650, A0A2S0WH03)
  5-amino-1-(5-phospho-beta-D-ribosyl)imidazole + hydrogencarbonate + ATP = 5-carboxyamino-1-(5-phospho-D-ribosyl)imidazole + ADP + phosphate + 2 H(+) [RHEA:19317]
Step 2 of 2: 5-(carboxyamino)imidazole ribonucleotide mutase (EC 5.4.99.18). Genes: purE (C3E79_02655, A0A2S0WCP5)
  5-carboxyamino-1-(5-phospho-D-ribosyl)imidazole + H(+) = 5-amino-1-(5-phospho-D-ribosyl)imidazole-4-carboxylate [RHEA:13193]

Sub-pathway: 5-amino-1-(5-phospho-D-ribosyl)imidazole-4-carboxamide from 5-amino-1-(5-phospho-D-ribosyl)imidazole-4-carboxylate
Step 1 of 2: phosphoribosylaminoimidazolesuccinocarboxamide synthase (EC 6.3.2.6). Genes: purC (C3E79_09185, A0A2S0WFR6)
  5-amino-1-(5-phospho-D-ribosyl)imidazole-4-carboxylate + L-aspartate + ATP = (2S)-2-[5-amino-1-(5-phospho-beta-D-ribosyl)imidazole-4-carboxamido]succinate + ADP + phosphate + 2 H(+) [RHEA:22628]
Step 2 of 2: adenylosuccinate lyase (EC 4.3.2.2). Genes: C3E79_09195 (A0A2S0WH73)
  N(6)-(1,2-dicarboxyethyl)-AMP = fumarate + AMP [RHEA:16853]
  (2S)-2-[5-amino-1-(5-phospho-beta-D-ribosyl)imidazole-4-carboxamido]succinate = 5-amino-1-(5-phospho-beta-D-ribosyl)imidazole-4-carboxamide + fumarate [RHEA:23920]
